Phenylalanine metabolism - Polycladomyces abyssicola
KEGG pathway pabs00360
Organism: Polycladomyces abyssicola (Prokaryotes > Bacteria > Bacilli > Polycladomyces)
Derived from the reference map by orthology, which does not show that the pathway is active here.
Class: Metabolism > Amino acid metabolism

Phenylacetate degradation, phenylaxetate => acetyl-CoA/succinyl-CoA (module M00878, partly present)
Step 1: Phenylacetic acid => Phenylacetyl-CoA. ATP + Phenylacetic acid + CoA <=> AMP + Diphosphate + Phenylacetyl-CoA (R02539, EC 6.2.1.30). Catalysed by phenylacetate-CoA ligase: JIR001_07530.
Step 2: Phenylacetyl-CoA => 2-(1,2-Epoxy-1,2-dihydrophenyl)acetyl-CoA. Phenylacetyl-CoA + Oxygen + NADPH + H+ <=> 2-(1,2-Epoxy-1,2-dihydrophenyl)acetyl-CoA + H2O + NADP+ (R09838, EC 1.14.13.149). Catalysed by ring-1,2-phenylacetyl-CoA epoxidase subunit PaaA: paaA_1 (JIR001_03740), paaA_2 (JIR001_07490); ring-1,2-phenylacetyl-CoA epoxidase subunit PaaB: JIR001_07500; ring-1,2-phenylacetyl-CoA epoxidase subunit PaaC: JIR001_03770, JIR001_07510; ring-1,2-phenylacetyl-CoA epoxidase subunit PaaD: JIR001_07520.
Step 3: 2-(1,2-Epoxy-1,2-dihydrophenyl)acetyl-CoA <=> 2-Oxepin-2(3H)-ylideneacetyl-CoA (R09837, EC 5.3.3.18). Catalysed by 2-(1,2-epoxy-1,2-dihydrophenyl)acetyl-CoA isomerase: paaB1 (JIR001_23580), JIR001_05310.
Step 4: 2-Oxepin-2(3H)-ylideneacetyl-CoA => 3-Oxo-5,6-dehydrosuberyl-CoA semialdehyde. Reaction R09836. No gene is listed for this step.
Step 5: 3-Oxo-5,6-dehydrosuberyl-CoA semialdehyde => 3-Oxo-5,6-dehydrosuberyl-CoA. Reaction R09820. No gene is listed for this step.
Step 6: 3-Oxo-5,6-dehydrosuberyl-CoA => 5-Carboxy-2-pentenoyl-CoA. 3-Oxo-5,6-dehydrosuberyl-CoA + CoA <=> 5-Carboxy-2-pentenoyl-CoA + Acetyl-CoA (R09839, EC 2.3.1.223). Catalysed by 2-(1,2-epoxy-1,2-dihydrophenyl)acetyl-CoA isomerase: paaB1, JIR001_05310.
Step 7: 5-Carboxy-2-pentenoyl-CoA => (3S)-3-Hydroxyadipyl-CoA. 5-Carboxy-2-pentenoyl-CoA + H2O <=> (3S)-3-Hydroxyadipyl-CoA (R06942, EC 4.2.1.17). Catalysed by enoyl-CoA hydratase: JIR001_05300.
Step 8: (3S)-3-Hydroxyadipyl-CoA => 3-Oxoadipyl-CoA. (3S)-3-Hydroxyadipyl-CoA + NAD+ <=> 3-Oxoadipyl-CoA + NADH + H+ (R06941, EC 1.1.1.157). Catalysed by 3-hydroxybutyryl-CoA dehydrogenase: hbd_2 (JIR001_16290), JIR001_23790, hbd_3 (JIR001_30840), JIR001_03850, hbd_1 (JIR001_03860), JIR001_07550, JIR001_07560.
Step 9: 3-Oxoadipyl-CoA => Succinyl-CoA. Reaction R00829. No gene is listed for this step.

Further reactions
* Phenylpyruvate <=> L-Phenylalanine. L-Phenylalanine + 2-Oxoglutarate <=> Phenylpyruvate + L-Glutamate (R00694, EC 2.6.1.1, 2.6.1.9). Catalysed by aspartate aminotransferase: aspB (JIR001_16310); histidinol-phosphate aminotransferase: hisC (JIR001_15830), JIR001_05050.
* Phenylpyruvate => 2-Hydroxyphenylacetate. Phenylpyruvate + Oxygen <=> 2-Hydroxyphenylacetate + CO2 (R01372, EC 1.13.11.27). Catalysed by 4-hydroxyphenylpyruvate dioxygenase: hppD (JIR001_21830).
* D-Phenylalanine <=> Phenylpyruvate. D-Phenylalanine + 2-Oxoglutarate <=> Phenylpyruvate + D-Glutamate (R01582, EC 2.6.1.21). Catalysed by D-alanine transaminase: dat (JIR001_12810).
* L-Phenylalanine <=> Phenylpyruvate. L-Phenylalanine + H2O + NAD+ <=> Phenylpyruvate + Ammonia + NADH + H+ (R00688, EC 1.4.1.20). Catalysed by phenylalanine dehydrogenase: ldh (JIR001_05320).
* L-Phenylalanine => Phenylpyruvate. L-Phenylalanine + H2O + Oxygen <=> Phenylpyruvate + Ammonia + Hydrogen peroxide (R00689, EC 1.4.3.2). Catalysed by L-amino-acid oxidase: yobN (JIR001_16410).
* Phenethylamine <=> Phenylacetaldehyde. Phenethylamine + Oxygen + H2O <=> Phenylacetaldehyde + Ammonia + Hydrogen peroxide (R02613, EC 1.4.3.4). Catalysed by monoamine oxidase: yobN, JIR001_29820.
* L-Phenylalanine => L-Tyrosine. Tetrahydrobiopterin + L-Phenylalanine + Oxygen <=> Dihydrobiopterin + L-Tyrosine + H2O (R01795, EC 1.14.16.1). Catalysed by phenylalanine-4-hydroxylase: phhA (JIR001_09750).
